Carbohydrate-active enzymes of one genome, by CAZy family (locus or protein name [GenBank protein]).
Glycoside Hydrolases (GH) in 11 proteins; GlycosylTransferases (GT) in 21 proteins; Carbohydrate Esterases (CE) in 1 proteins; Carbohydrate-Binding Modules (CBM) in 4 proteins

GH1 (2): Q2T90_03670 (LacG) [WKU14470.1]; Q2T90_05385 [WKU14356.1]
GH13 (2): Q2T90_00795 [WKU13535.1]; Q2T90_07480 (TreC) [WKU12615.1]
GH32 (1): Q2T90_02945 [WKU13907.1]
GH73 (4): Q2T90_10445 [WKU13154.1]; Q2T90_04120 [WKU14120.1]; Q2T90_05775 [WKU14430.1]; Q2T90_01980 [WKU13760.1]
GHnc (2): Q2T90_09810 [WKU13035.1]; Q2T90_03205 [WKU13951.1]
GT2 (8): Q2T90_08480 [WKU12786.1]; Q2T90_08770 [WKU12842.1]; Q2T90_05595 [WKU14396.1]; Q2T90_06725 (fragment) [WKU12482.1]; Q2T90_06630 [WKU12464.1]; Q2T90_05255 [WKU14334.1]; Q2T90_08505 [WKU14498.1]; Q2T90_06605 [WKU12459.1]
GT4 (6): Q2T90_04385 [WKU14172.1]; Q2T90_08500 [WKU12790.1]; Q2T90_05575 [WKU14393.1]; Q2T90_00590 (BshA) [WKU13496.1]; Q2T90_05600 [WKU14397.1]; Q2T90_08120 [WKU12717.1]
GT26 (1): Q2T90_08460 (TarA) [WKU12783.1]
GT28 (2): Q2T90_00425 [WKU13464.1]; Q2T90_10310 [WKU13130.1]
GT51 (2): Q2T90_02490 (SgtB) [WKU13820.1]; Q2T90_00550 [WKU13488.1]
GT119 (2): Q2T90_10750 [WKU13212.1]; Q2T90_03150 [WKU13940.1]
CE9 (1): Q2T90_06085 (NagA) [WKU12366.1]
CBM50 (1): Q2T90_00690 (EbpS) [WKU13515.1]
CBM50+CBM50 (3): Q2T90_09015 [WKU12887.1]; Q2T90_07430 [WKU12607.1]; Q2T90_08595 [WKU12808.1]

Name of this entry: Staphylococcus devriesei GYZ2.